Peptidyl-diphthamide biosynthesis in Halonotius roseus

Class: Protein modification. Proteins placed by automatic annotation (unreviewed entries).

Member: diphthine synthase (EC 2.1.1.98). Genes: dphB (EWF95_12705, A0A544QKU2)
  2-[(3S)-amino-3-carboxypropyl]-L-histidyl-[translation elongation factor 2] + 3 S-adenosyl-L-methionine = diphthine-[translation elongation factor 2] + 3 S-adenosyl-L-homocysteine + 3 H(+) [RHEA:36415]
Member: 2-(3-amino-3-carboxypropyl)histidine synthase (EC 2.5.1.108). Genes: dph2 (EWF95_12315, A0A544QKL2)
  L-histidyl-[translation elongation factor 2] + S-adenosyl-L-methionine = 2-[(3S)-amino-3-carboxypropyl]-L-histidyl-[translation elongation factor 2] + S-methyl-5'-thioadenosine + H(+) [RHEA:36783]
